Pathway: Biotin metabolism - Sphingomonas nostoxanthinifaciens
KEGG pathway snos00780
Organism: Sphingomonas nostoxanthinifaciens (Prokaryotes > Bacteria > Alphaproteobacteria > Sphingomonas)
Genes are placed on KEGG's reference pathway by orthology. The organism may not use every step.
Only part of this genome's gene assignments is listed here.
Class: Metabolism > Metabolism of cofactors and vitamins

Biotin (vitamin H or vitamin B7) is the essential cofactor of biotin-dependent carboxylases, such as pyruvate carboxylase and acetyl-CoA carboxylase. Mammals cannot synthesize biotin, while in bacteria, fungi, and plants it is synthesized from pimelate thioester through different pathways. In E. coli and many organisms, pimelate thioester is derived from malonyl-ACP. The pathway starts with the methylation to malonyl-ACP methyl ester, followed by the fatty acid chain elongation cycle to form pimeloyl-ACP methyl ester, which is then demethylated to form pimeloyl-ACP. Pimeloyl-ACP is converted to biotin through the final four steps in the biotin bicyclic ring assembly, which are conserved among biotin-producing organisms. In B. subtilis, biotin is derived from pimeloyl-ACP formed by oxidative cleavage of long-chain acyl-ACPs. Some bacteria synthesize biotin from pimeloyl-CoA derived from pimelate. Biotin is covalently attached to biotin-dependent carboxylase by biotin protein ligase, also known as holocarboxylase synthase in mammals, to form an active holocarboxylase. After degradation of the biotinylated carboxylase into biocytin, it is further degraded by biotinidase to release free biotin, which is recycled in holocarboxylase synthesis. Biotin is catabolized by beta-oxidation of the valeric acid side chain or oxidation of sulfur in the heterocyclic ring.

Pimeloyl-ACP biosynthesis, BioC-BioH pathway, malonyl-ACP => pimeloyl-ACP (module M00572, complete in this genome)
Step 1: Malonyl-[acyl-carrier protein] => Malonyl-[acp] methyl ester. Reaction R09543.
Step 2: Malonyl-[acp] methyl ester => 3-Ketoglutaryl-[acp] methyl ester. Malonyl-[acp] methyl ester + Malonyl-[acyl-carrier protein] <=> 3-Ketoglutaryl-[acp] methyl ester + CO2 + Acyl-carrier protein (R10115, EC 2.3.1.179). Catalysed by 3-oxoacyl-[acyl-carrier-protein] synthase II: fabF (K8P63_10935).
Step 3: 3-Ketoglutaryl-[acp] methyl ester => 3-Hydroxyglutaryl-[acp] methyl ester. 3-Ketoglutaryl-[acp] methyl ester + NADPH + H+ <=> 3-Hydroxyglutaryl-[acp] methyl ester + NADP+ (R10116, EC 1.1.1.100). Catalysed by 3-oxoacyl-[acyl-carrier protein] reductase: K8P63_00675, K8P63_07590, fabG (K8P63_10945).
Step 4: 3-Hydroxyglutaryl-[acp] methyl ester => Enoylglutaryl-[acp] methyl ester. 3-Hydroxyglutaryl-[acp] methyl ester <=> Enoylglutaryl-[acp] methyl ester + H2O (R10117, EC 4.2.1.59). Catalysed by 3-hydroxyacyl-[acyl-carrier-protein] dehydratase: fabZ (K8P63_03950).
Step 5: Enoylglutaryl-[acp] methyl ester => Glutaryl-[acp] methyl ester. Enoylglutaryl-[acp] methyl ester + NADPH + H+ <=> Glutaryl-[acp] methyl ester + NADP+ (R10118, EC 1.3.1.10). Catalysed by enoyl-[acyl-carrier protein] reductase I: fabI (K8P63_00380).
Step 6: Glutaryl-[acp] methyl ester => 3-Ketopimeloyl-[acp] methyl ester. Glutaryl-[acp] methyl ester + Malonyl-[acyl-carrier protein] <=> 3-Ketopimeloyl-[acp] methyl ester + CO2 + Acyl-carrier protein (R10119, EC 2.3.1.179). Catalysed by 3-oxoacyl-[acyl-carrier-protein] synthase II: fabF.
Step 7: 3-Ketopimeloyl-[acp] methyl ester => 3-Hydroxypimeloyl-[acp] methyl ester. 3-Ketopimeloyl-[acp] methyl ester + NADPH + H+ <=> 3-Hydroxypimeloyl-[acp] methyl ester + NADP+ (R10120, EC 1.1.1.100). Catalysed by 3-oxoacyl-[acyl-carrier protein] reductase: K8P63_00675, K8P63_07590, fabG.
Step 8: 3-Hydroxypimeloyl-[acp] methyl ester => Enoylpimeloyl-[acp] methyl ester. 3-Hydroxypimeloyl-[acp] methyl ester <=> Enoylpimeloyl-[acp] methyl ester + H2O (R10121, EC 4.2.1.59). Catalysed by 3-hydroxyacyl-[acyl-carrier-protein] dehydratase: fabZ.
Step 9: Enoylpimeloyl-[acp] methyl ester => Pimeloyl-[acyl-carrier protein] methyl ester. Enoylpimeloyl-[acp] methyl ester + NADPH + H+ <=> Pimeloyl-[acyl-carrier protein] methyl ester + NADP+ (R10122, EC 1.3.1.10). Catalysed by enoyl-[acyl-carrier protein] reductase I: fabI.
Step 10: Pimeloyl-[acyl-carrier protein] methyl ester => Pimeloyl-[acyl-carrier protein]. Reaction R09725.

Biotin biosynthesis, pimeloyl-ACP/CoA => biotin (module M00123, complete in this genome)
Step 1: Pimeloyl-[acyl-carrier protein] => 8-Amino-7-oxononanoate. Pimeloyl-[acyl-carrier protein] + L-Alanine <=> 8-Amino-7-oxononanoate + Acyl-carrier protein + CO2 (R10124, EC 2.3.1.47). Catalysed by 8-amino-7-oxononanoate synthase: K8P63_19615.
Step 2: New starting compound: Pimeloyl-CoA => 8-Amino-7-oxononanoate. Pimeloyl-CoA + L-Alanine <=> 8-Amino-7-oxononanoate + CoA + CO2 (R03210, EC 2.3.1.47). Catalysed by 8-amino-7-oxononanoate synthase: K8P63_19615.
Step 3: 8-Amino-7-oxononanoate => 7,8-Diaminononanoate. S-Adenosyl-L-methionine + 8-Amino-7-oxononanoate <=> S-Adenosyl-4-methylthio-2-oxobutanoate + 7,8-Diaminononanoate (R03231, EC 2.6.1.62). Catalysed by adenosylmethionine---8-amino-7-oxononanoate aminotransferase: K8P63_19595.
Step 4: 7,8-Diaminononanoate => Dethiobiotin. ATP + 7,8-Diaminononanoate + CO2 <=> ADP + Orthophosphate + Dethiobiotin (R03182, EC 6.3.3.3). Catalysed by dethiobiotin synthetase: bioD (K8P63_19600).
Step 5: Dethiobiotin => Biotin. Dethiobiotin + Sulfur donor + 2 S-Adenosyl-L-methionine + 2 e- + 2 H+ <=> Biotin + 2 L-Methionine + 2 5'-Deoxyadenosine (R01078, EC 2.8.1.6). Catalysed by biotin synthase: bioB (K8P63_19630).

Further reactions
- 8-Amino-7-(carboxyamino)nonanoate => Dethiobiotin. 8-Amino-7-(carboxyamino)nonanoate + ATP <=> Dethiobiotin + ADP + Orthophosphate (R12934, EC 6.3.3.3). Catalysed by dethiobiotin synthetase: bioD.

Modules complete in this genome
- Biotin biosynthesis, pimeloyl-ACP/CoA => biotin (M00123)
- Pimeloyl-ACP biosynthesis, BioC-BioH pathway, malonyl-ACP => pimeloyl-ACP (M00572)
